Lipoprotein biosynthesis (N-acyl transfer) in Saccharothrix variisporea

Class: Protein modification. Proteins placed by automatic annotation (unreviewed entries).

Member: apolipoprotein N-acyltransferase (EC 2.3.1.269). Genes: lnt (DFJ66_0498, A0A495X3W5)
  N-terminal S-1,2-diacyl-sn-glyceryl-L-cysteinyl-[lipoprotein] + a glycerophospholipid = N-acyl-S-1,2-diacyl-sn-glyceryl-L-cysteinyl-[lipoprotein] + a 2-acyl-sn-glycero-3-phospholipid + H(+) [RHEA:48228]
